A KEGG organism pathway
Organism: Bos mutus (wild yak) (Eukaryotes > Animals > Mammals > Artiodactyla)
Derived from the reference map by orthology, which does not show that the pathway is active here.

Interactions and regulation (reference wiring, genes placed by orthology)
* Ultra-long-chain omega-hydroxy fatty acid binds the complex of KRT8 group (KRT8, KRT80, KRT7, KRT83, KRT85, KRT84, KRT82, KRT75, KRT6A, KRT5, KRT71, KRT74, KRT72, KRT73, KRT2, KRT77, KRT3, KRT4, KRT79, KRT78, KRT1, KRT76, 102265553 [KRT2], 102265837 [KRT2], 102266121 [KRT2], 102266976 [KRT2], 102267824 [KRT2], 102272506 [KRT2], 102273368 [KRT2], 102273665 [KRT2], 102274244 [KRT2]) + DSG1 group (DSG1, DSG2, DSG3, DSG4).

Genes
* SPTLC3 (102266630): serine palmitoyltransferase long chain base subunit 3 [K00654; EC 2.3.1.50]
* SPTLC1 (102270429): serine palmitoyltransferase long chain base subunit 1 [K00654; EC 2.3.1.50]
* SPTLC2 (102273673): serine palmitoyltransferase long chain base subunit 2 [K00654; EC 2.3.1.50]
* UGCG (102270731): UDP-glucose ceramide glucosyltransferase [K00720; EC 2.4.1.80]
* GBA1 (102268713): glucosylceramidase beta [K01201; EC 3.2.1.45]
* FURIN (102282121): furin, paired basic amino acid cleaving enzyme [K01349; EC 3.4.21.75]
* CAPN1 (102283099): calpain-1 catalytic subunit [K01367; EC 3.4.22.52]
* BLMH (102273666): bleomycin hydrolase [K01372; EC 3.4.22.40]
* PADI1 (102274697): peptidyl arginine deiminase 1 [K01481; EC 3.5.3.15]
* PADI6 (102277436): peptidyl arginine deiminase 6 [K01481; EC 3.5.3.15]
* PADI3 (102277719): peptidyl arginine deiminase 3 [K01481; EC 3.5.3.15]
* PADI2 (102277999): peptidyl arginine deiminase 2 [K01481; EC 3.5.3.15]
* 102281108: protein-arginine deiminase type-6-like [K01481; EC 3.5.3.15]
* HAL (102274481): histidine ammonia-lyase [K01745; EC 4.3.1.3]
* PPP2R1A (102278265): serine/threonine-protein phosphatase 2A 65 kDa regulatory subunit A alpha isoform [K03456]
* 102278583: serine/threonine-protein phosphatase 2A 65 kDa regulatory subunit A alpha isoform [K03456]
* PPP2R1B (102285183): serine/threonine-protein phosphatase 2A 65 kDa regulatory subunit A beta isoform isoform X2 [K03456]
* PPP2R2C (102272209): protein phosphatase 2, regulatory subunit B, gamma isoform X1 [K04354]
* PPP2R2B (102287363): serine/threonine-protein phosphatase 2A 55 kDa regulatory subunit B beta isoform isoform X1 [K04354]
* PPP2R2A (102287455): serine/threonine-protein phosphatase 2A 55 kDa regulatory subunit B alpha isoform isoform X1 [K04354]
* PPP2R2D (102287482): LOW QUALITY PROTEIN: serine/threonine-protein phosphatase 2A 55 kDa regulatory subunit B delta isoform [K04354]
* PPP2CA (102266065): serine/threonine-protein phosphatase 2A catalytic subunit alpha isoform [K04382; EC 3.1.3.16]
* 102279886: serine/threonine-protein phosphatase 2A catalytic subunit beta isoform-like [K04382; EC 3.1.3.16]
* PPP2CB (102282540): serine/threonine-protein phosphatase 2A catalytic subunit beta isoform [K04382; EC 3.1.3.16]
* CASP14 (102266306): caspase-14 [K04401; EC 3.4.22.-]
* KDSR (102269137): 3-ketodihydrosphingosine reductase [K04708; EC 1.1.1.102]
* TGM1 (102287783): transglutaminase 1 [K05619; EC 2.3.2.13]
* TGM3 (102268247): transglutaminase 3 [K05620; EC 2.3.2.13]
* TGM5 (102278981): transglutaminase 5 [K05622; EC 2.3.2.13]
* ABCA12 (102279621): ATP binding cassette subfamily A member 12 [K05646]
* TJP1 (102277556): tight junction protein 1 [K05701]
* CLDN2 (102264384): claudin 2 [K06087]
* CLDN20 (102264459): claudin 20 [K06087]
* CLDN3 (102264469): claudin 3 [K06087]
* CLDN4 (102264749): claudin 4 [K06087]
* CLDN24 (102267056): putative claudin-24 [K06087]
* CLDN22 (102267326): claudin-22 [K06087]
* CLDN11 (102269142): claudin 11 [K06087]
* CLDN34 (102271512): claudin 34 [K06087]
* CLDN5 (102271740): claudin 5 [K06087]
* CLDN7 (102272429): claudin 7 [K06087]
* CLDN18 (102273492): claudin 18 [K06087]
* CLDN12 (102274827): claudin 12 [K06087]
* CLDN8 (102275816): claudin 8 [K06087]
* CLDN23 (102275941): claudin 23 [K06087]
* CLDN17 (102276094): claudin 17 [K06087]
* CLDN15 (102277193): claudin 15 [K06087]
* CLDN10 (102277558): claudin 10 [K06087]
* CLDN14 (102278131): claudin 14 [K06087]
* CLDN19 (102280883): claudin 19 [K06087]
* 102284308: putative claudin-24 [K06087]
* CLDN1 (102285072): claudin 1 [K06087]
* CLDN16 (102285346): claudin 16 [K06087]
* CLDN9 (102285861): claudin 9 [K06087]
* CLDN6 (102286139): claudin 6 [K06087]
* CLDN25 (102286245): claudin 25 [K06087]
* OCLN (102285971): occludin [K06088]
* COL4A4 (102265778): collagen alpha-4(IV) chain [K06237]
* COL4A5 (102271607): collagen alpha-5(IV) chain [K06237]
* COL4A6 (102272072): collagen alpha-6(IV) chain isoform X1 [K06237]
* COL4A2 (102282491): collagen alpha-2(IV) chain [K06237]
* COL4A1 (102282767): collagen alpha-1(IV) chain [K06237]
* COL4A3 (102285223): collagen alpha-3(IV) chain isoform X1 [K06237]
* LAMA5 (102266736): laminin subunit alpha-5 [K06240]
* LAMA3 (102287154): LOW QUALITY PROTEIN: laminin subunit alpha-3 [K06240]
* LAMB3 (102274964): laminin subunit beta-3 [K06244]
* LAMC2 (102268327): laminin subunit gamma-2 [K06246]
* ITGA6 (102265941): integrin alpha-6 isoform X1 [K06485]
* ITGB4 (102288240): integrin beta-4 isoform X1 [K06525]
* DSG1 (102266963): desmoglein-1 [K07596]
* DSG2 (102269467): desmoglein-2 [K07597]
* DSG3 (102267242): desmoglein-3 [K07598]
* DSG4 (102269179): desmoglein-4 [K07599]
* DSC1 (102266480): desmocollin-1 isoform X1 [K07600]
* COL17A1 (102265734): collagen type XVII alpha [K07603]
* KRT18 (102264502): keratin 18 [K07604]
* KRT39 (102266190): keratin 39 [K07604]
* KRT10 (102266472): keratin 10 [K07604]
* KRT25 (102266759): keratin, type I cytoskeletal 25 [K07604]
* 102267435: keratin, type I microfibrillar, 47.6 kDa-like [K07604]
* 102267716: keratin, type I microfibrillar 48 kDa, component 8C-1-like [K07604]
* 102267994: keratin, type I microfibrillar 48 kDa, component 8C-1-like [K07604]
* 102268264: keratin, type I cytoskeletal 42 [K07604]
* 102268277: keratin, type I microfibrillar 48 kDa, component 8C-1 [K07604]
* KRT17 (102268548): keratin, type I cytoskeletal 17 [K07604]
* KRT32 (102268562): keratin 32 [K07604]
* KRT35 (102268832): keratin 35 [K07604]
* KRT36 (102269109): keratin 36 [K07604]
* KRT13 (102269388): keratin, type I cytoskeletal 13 [K07604]
* KRT15 (102269853): keratin, type I cytoskeletal 15 [K07604]
* 102271459: keratin, type I cuticular Ha8 [K07604]
* KRT38 (102271741): keratin 38 [K07604]
* KRT19 (102272028): keratin 19 [K07604]
* KRT24 (102278527): keratin 24 [K07604]
* KRT14 (102281124): keratin, type I cytoskeletal 14 [K07604]
* KRT9 (102281609): keratin 9 [K07604]
* KRT16 (102281884): keratin, type I cytoskeletal 16 [K07604]
* KRT40 (102286583): keratin 40 [K07604]
* KRT23 (102286874): keratin 23 [K07604]
* KRT20 (102287156): keratin 20 [K07604]
* KRT12 (102287442): keratin 12 [K07604]
* KRT28 (102287725): keratin 28 [K07604]
* KRT27 (102288010): keratin 27 [K07604]
* KRT26 (102288295): keratin, type I cytoskeletal 26 [K07604]
* KRT8 (102264786): keratin 8 [K07605]
* KRT80 (102264807): keratin 80 [K07605]
* KRT7 (102265278): keratin 7 [K07605]
* 102265553: keratin, type II cuticular Hb1 [K07605]
* 102265837: keratin, type II cuticular Hb1-like [K07605]
* 102266121: keratin, type II cuticular Hb1-like [K07605]
* KRT83 (102266402): keratin, type II cuticular Hb3 [K07605]
* KRT85 (102266697): keratin, type II cuticular Hb5 [K07605]
* 102266976: keratin, type II microfibrillar, component 5 [K07605]
* KRT84 (102267261): keratin 84 [K07605]
* KRT82 (102267550): keratin 82 [K07605]
* 102267824: keratin, type II cytoskeletal 5 [K07605]
* KRT75 (102268102): keratin, type II cytoskeletal 75 [K07605]
* KRT6A (102268381): keratin 6A [K07605]
* KRT5 (102268651): keratin 5 [K07605]
* KRT71 (102268928): keratin 71 [K07605]
* KRT74 (102269210): keratin 74 [K07605]
* KRT72 (102269495): keratin, type II cytoskeletal 72 [K07605]
* KRT73 (102269962): keratin, type II cytoskeletal 73 [K07605]
* KRT2 (102270239): keratin 2 [K07605]
* KRT77 (102270529): keratin 77 [K07605]
* KRT3 (102270814): keratin 3 [K07605]
* KRT4 (102271099): keratin 4 [K07605]
* KRT79 (102271382): keratin 79 [K07605]
* KRT78 (102271663): keratin 78 [K07605]
* 102272506: keratin, type II microfibrillar, component 7C-like [K07605]
* 102273368: keratin, type II cytoskeletal 6A [K07605]
* 102273665: keratin, type II cytoskeletal 6A [K07605]
* KRT1 (102273958): keratin 1 [K07605]
* 102274244: keratin, type II cytoskeletal 3 [K07605]
* KRT76 (102274811): keratin, type II cytoskeletal 2 oral [K07605]
* ALOX12B (102276175): arachidonate 12-lipoxygenase, 12R-type [K08021; EC 1.13.11.-]
* PRSS8 (138985633): prostasin isoform X1 [K08664; EC 3.4.21.-]
* ST14 (102277353): suppression of tumorigenicity 14 [K08670; EC 3.4.21.109]
* PCSK6 (102278681): proprotein convertase subtilisin/kexin type 6 isoform X1 [K08672; EC 3.4.21.-]
* EPHX2 (102267808): bifunctional epoxide hydrolase 2 isoform X1 [K08726; EC 3.3.2.10, 3.1.3.76]
* SLC27A4 (102268207): solute carrier family 27 member 4 [K08745; EC 6.2.1.-]
* SLC27A1 (102280212): solute carrier family 27 member 1 [K08745; EC 6.2.1.-]
* JUP (102264491): junction plakoglobin [K10056]
* ELOVL1 (102285922): ELOVL fatty acid elongase 1 [K10247; EC 2.3.1.199]
* 102274011: elongation of very long chain fatty acids protein 4 [K10249; EC 2.3.1.199]
* ELOVL4 (102284782): ELOVL fatty acid elongase 4 [K10249; EC 2.3.1.199]
* DSP (102286855): desmoplakin [K10381]
* DST (102277515): dystonin-like [K10382]
* EVPL (102268019): envoplakin [K10383]
* FLG (102285335): filaggrin-2 [K10384]
* LORICRIN (102273211): loricrin [K10385]
* PPL (102275754): periplakin [K10386]
* PKP1 (102275392): plakophilin 1 [K10387]
* PLEC (102274670): plectin [K10388]
* PPP2R3C (102270172): serine/threonine-protein phosphatase 2A regulatory subunit B'' subunit gamma isoform X2 [K11583]
* PPP2R3B (102271235): serine/threonine-protein phosphatase 2A regulatory subunit B'' subunit beta isoform X1 [K11583]
* PPP2R3A (102282136): serine/threonine-protein phosphatase 2A regulatory subunit B'' subunit alpha isoform X3 [K11583]
* PPP2R5E (102278065): serine/threonine-protein phosphatase 2A 56 kDa regulatory subunit epsilon isoform isoform X1 [K11584]
* PPP2R5C (102279156): serine/threonine-protein phosphatase 2A 56 kDa regulatory subunit gamma isoform isoform X1 [K11584]
* PPP2R5D (102286395): serine/threonine-protein phosphatase 2A 56 kDa regulatory subunit delta isoform [K11584]
* PPP2R5B (102287801): serine/threonine-protein phosphatase 2A 56 kDa regulatory subunit beta isoform isoform X1 [K11584]
* PPP2R5A (102288145): serine/threonine-protein phosphatase 2A 56 kDa regulatory subunit alpha isoform [K11584]
* PKP2 (102268065): plakophilin 2 [K12642]
* ABHD5 (102279534): abhydrolase domain containing 5 [K13699; EC 2.3.1.51]
* COL7A1 (102281594): collagen type VII alpha [K16628]
* PNPLA1 (102270258): patatin like phospholipase domain containing 1 [K16813; EC 2.3.1.296]
* GBA2 (102277031): glucosylceramidase beta 2 [K17108; EC 3.2.1.45]
* S100A10 (102279558): S100 calcium binding protein A10 [K17274]
* CYP4F22 (102288122): cytochrome P450 4F22 [K17731; EC 1.14.14.177]
* TCHH (102284781): trichohyalin [K18626]
* ALOXE3 (102276466): hydroperoxide isomerase ALOXE3 isoform X2 [K18684; EC 4.2.1.152, 5.4.4.7]
* S100A8 (102271680): protein S100-A8 [K21127]
* S100A9 (102274639): protein S100-A9 [K21128]
* EPHX3 (102265452): epoxide hydrolase 3 [K22368; EC 3.3.2.10]
* CDSN (102277113): corneodesmosin [K23457]
* S100A1 (102278307): protein S100-A1 [K23758]
* S100A2 (106700495): protein S100-A2 [K23759]
* S100A3 (102276812): protein S100-A3 [K23760]
* S100A4 (102276537): protein S100-A4 [K23761]
* S100A5 (102276057): protein S100-A5 [K23762]
* S100A13 (102278036): protein S100-A11/13 [K23765]
* S100A11 (102279839): protein S100-A11/13 [K23765]
* 102271967: protein S100-A12 [K23766]
* S100A16 (102277462): protein S100-A16 [K23768]
* TCHHL1 (102280118): trichohyalin-like protein 1 [K23769]
* SDR9C7 (102267527): short-chain dehydrogenase/reductase family 9C member 7 [K24425; EC 1.1.1.-]
* ASPRV1 (102283097): LOW QUALITY PROTEIN: retroviral-like aspartic protease 1 [K24552; EC 3.4.23.-]
* CERS3 (102282323): ceramide synthase 3 [K24622; EC 2.3.1.297, 2.3.1.298]
* IVL (102281805): involucrin [K28330]
* 138985781: late cornified envelope protein 1F-like [K28332]
* KAZN (102280631): kazrin [K28344]
* PKP3 (102277879): plakophilin 3 [K28841]

This pathway is Cornified envelope formation - Bos mutus (wild yak).
KEGG pathway bom04382
Class: Organismal Systems > Development and regeneration
